Solute transport > primary active transport > P-type ATPase superfamily > P5 family
Glycine max, MapMan bin assignment (PLAZA 5.0)

Identifier: 24.1.2.5
Parent bin: Solute transport > primary active transport > P-type ATPase superfamily
Child terms with annotated genes: Solute transport > primary active transport > P-type ATPase superfamily > P5 family > P5-type cation-transporting ATPase (MIA) (2)

Solute transport > primary active transport > P-type ATPase superfamily > P5 family > P5-type cation-transporting ATPase (MIA) (2):
- LOC100789385 (probable manganese-transporting ATPase PDR2)
- LOC100807022 (probable manganese-transporting ATPase PDR2)
